Pathway: Phosphotransferase system (PTS) - Altererythrobacter sp. B11
KEGG pathway alb02060
Organism: Altererythrobacter sp. B11 (Prokaryotes > Bacteria > Alphaproteobacteria > Altererythrobacter)
Derived from the reference map by orthology, which does not show that the pathway is active here.
Class: Environmental Information Processing > Membrane transport

The phosphoenolpyruvate (PEP)-dependent phosphotransferase system (PTS) is a major mechanism used by bacteria for uptake of carbohydrates, particularly hexoses, hexitols, and disaccharides, where the source of energy is from PEP. The PTS consists of two general components, enzyme I (EI) and histidine phosphocarrier protein (HPr), and of membrane-bound sugar specific permeases (enzymes II). Each enzyme II (EII) complex consists of one or two hydrophobic integral membrane domains (domains C and D) and two hydrophilic domains (domains A and B). EII complexes may exist as distinct proteins or as a single multidomain protein. The PTS catalyzes the uptake of carbohydrates and their conversion into their respective phosphoesters during transport. There are four successive phosphoryl transfers in the PTS. Initial autophosphorylation of EI, using PEP as a substrate, is followed by transfer of the phosphoryl group from EI to HPr. EIIA catalyzes the self-phosphoryl transfer from HPr after which the phosphoryl group is transferred to histidine or cysteine residues of EIIB. The sugar is transported through the membrane-bound EIIC and is phosphorylated by the appropriate sugar-specific EIIB.

Interactions and regulation (reference wiring, genes placed by orthology):
- AEB_P2889 [ptsH] activates AEB_P2888 [manXa] by phosphorylation.
- AEB_P2888 [manXa] is linked to D-Mannose 6-phosphate (relation type not given).
- D-Mannose is linked to AEB_P2888 [manXa] (relation type not given).
- AEB_P1119 [fruB]/AEB_P2889 [ptsH] activates AEB_P1117 [fruA] by phosphorylation.
- AEB_P1118 [fruK] is linked to beta-D-Fructose 1,6-bisphosphate (relation type not given).
- Nitrogen is linked to AEB_P0596 [ptsN] (relation type not given).

Genes:
- AEB_P2889: serine kinase [K02784]
- AEB_P2888: PTS fructose transporter subunit IIA [K02793; EC 2.7.1.191]
- AEB_P1119: PTS fructose transporter subunit IIA [K23993; EC 2.7.3.9, 2.7.1.202]
- AEB_P1117: PTS fructose transporter subunit IIBC [K02770; EC 2.7.1.202]
- AEB_P1118: 1-phosphofructokinase [K00882; EC 2.7.1.56]
- AEB_P1242: peptidase [K08484; EC 2.7.3.9]
- AEB_P0596: PTS IIA-like nitrogen-regulatory protein PtsN [K02806; EC 2.7.1.-]
